Organism: Rattus norvegicus (translated from human by orthology)

Regulation collected from pathway and interaction resources:
Csnk2a1 (Casein kinase II subunit alpha) acts on [this gene product] [PhosphoSite, iPTMnet; PMID 24136234]
Signalling regulators without a cited paper, each acts on [this gene product]: Plk2, Plk3 [HPRD, PhosphoSite, iPTMnet]
A0A0G2JSI8 regulates transcription of [this gene product] [HTRIdb; PMID 20610535]
Binding partners, no direction known: Apcs [HPRD, SPIKE; PMID 10631319, 16189514]; Cftr [HINT, SPIKE; PMID 17110338, 26618866, 29924966, 17145710]

Target: A0A0G2K4X7
Identifier: A0A0G2K4X7